One subsystem of EMBL GEMs Corynebacterium crudilactis JZ16, a genome-scale metabolic model of Corynebacterium crudilactis JZ16: 114 reactions and 98 genes.
The model file names no subsystems; reactions are grouped by the subsystem or pathway that their identifiers have in BiGG, VMH, KEGG or MetaCyc, so a group may be only a fragment of its pathway.

reaction | equation | compartment | EC | gene rule | PMID
4-aminobenzoate synthase | 4-amino-4-deoxychorismate -> 4-Aminobenzoate + H+ + Pyruvate | cytosol | 4.1.3.38 | WP_066565910.1 or WP_066567850.1 | -
Dihydropteroate synthase | 4-Aminobenzoate + 6-hydroxymethyl-dihydropterin pyrophosphate -> Dihydropteroate + Diphosphate | cytosol | 2.5.1.15 | WP_001043260.1 or WP_066565192.1 or WP_074025644.1 | -
Dihydrofolate synthase | ATP + Dihydropteroate + L-Glutamate -> ADP + 7,8-Dihydrofolate + H+ + Phosphate | cytosol | 6.3.2.17 | WP_074025632.1 | -
Dihydrofolate reductase | 7,8-Dihydrofolate + H+ + NADPH <-> NADP+ + 5,6,7,8-Tetrahydrofolate | cytosol | 1.5.1.3 | WP_066564988.1 or WP_066570481.1 | -
1-deoxy-D-xylulose 5-phosphate synthase | Glyceraldehyde 3-phosphate + H+ + Pyruvate -> CO2 + 1-deoxy-D-xylulose 5-phosphate | cytosol | 2.2.1.7 | WP_066566019.1 | -
1-deoxy-D-xylulose reductoisomerase | 1-deoxy-D-xylulose 5-phosphate + H+ + NADPH -> 2-C-methyl-D-erythritol 4-phosphate + NADP+ | cytosol | 1.1.1.267 | WP_066566349.1 | -
2-C-methyl-D-erythritol 4-phosphate cytidylyltransferase | 2-C-methyl-D-erythritol 4-phosphate + CTP + H+ -> 4-(cytidine 5'-diphospho)-2-C-methyl-D-erythritol + Diphosphate | cytosol | 2.7.7.60 | WP_066568034.1 | -
4-(cytidine 5'-diphospho)-2-C-methyl-D-erythritol kinase | 4-(cytidine 5'-diphospho)-2-C-methyl-D-erythritol + ATP -> 2-phospho-4-(cytidine 5'-diphospho)-2-C-methyl-D-erythritol + ADP + H+ | cytosol | 2.7.1.148 | WP_066565048.1 | -
2-C-methyl-D-erythritol 2,4-cyclodiphosphate synthase | 2-phospho-4-(cytidine 5'-diphospho)-2-C-methyl-D-erythritol -> 2-C-methyl-D-erythritol 2,4-cyclodiphosphate + CMP | cytosol | 4.6.1.12 | WP_066568031.1 | -
2C-methyl-D-erythritol 2,4 cyclodiphosphate dehydratase | 2-C-methyl-D-erythritol 2,4-cyclodiphosphate + NADH -> 1-hydroxy-2-methyl-2-(E)-butenyl 4-diphosphate + H2O + NAD+ | cytosol | - | WP_066566344.1 | -
1-hydroxy-2-methyl-2-(E)-butenyl 4-diphosphate reductase (dmpp) | H+ + 1-hydroxy-2-methyl-2-(E)-butenyl 4-diphosphate + NADH -> Dimethylallyl diphosphate + H2O + NAD+ | cytosol | 1.17.1.2 | WP_066565135.1 or WP_066565408.1 | -
Dimethylallyltranstransferase | Dimethylallyl diphosphate + Isopentenyl diphosphate -> Geranyl diphosphate + Diphosphate | cytosol | 2.5.1.1 | WP_074025495.1 | -
Geranyltranstransferase | Geranyl diphosphate + Isopentenyl diphosphate -> Farnesyl diphosphate + Diphosphate | cytosol | 2.5.1.10 | WP_066565111.1 or WP_074025495.1 | -
Octaprenyl pyrophosphate synthase | Farnesyl diphosphate + 5 Isopentenyl diphosphate -> All-trans-Octaprenyl diphosphate + 5 Diphosphate | cytosol | 2.5.1.90 | WP_066564386.1 | -
1,4-dihydroxy-2-naphthoate octaprenyltransferase | 1,4-Dihydroxy-2-naphthoate + All-trans-Octaprenyl diphosphate -> 2-Demethylmenaquinone 8 + CO2 + H+ + Diphosphate | cytosol | - | WP_066564323.1 | -
S-adenosylmethione:2-demethylmenaquinone methyltransferase | 2-Demethylmenaquinone 8 + S-Adenosyl-L-methionine -> S-Adenosyl-L-homocysteine + H+ + Menaquinone 8 | cytosol | - | WP_074025586.1 | -
Isopentenyl-diphosphate D-isomerase | Isopentenyl diphosphate <-> Dimethylallyl diphosphate | cytosol | 5.3.3.2 | WP_074025507.1 | -
1-hydroxy-2-methyl-2-(E)-butenyl 4-diphosphate reductase (ipdp) | H+ + 1-hydroxy-2-methyl-2-(E)-butenyl 4-diphosphate + NADH -> H2O + Isopentenyl diphosphate + NAD+ | cytosol | 1.17.1.2 | WP_066565135.1 or WP_066565408.1 | -
Thiazole phosphate synthesis | ATP + L-Cysteine + 1-deoxy-D-xylulose 5-phosphate + L-Tyrosine -> 4-Methyl-5-(2-phosphoethyl)-thiazole + L-Alanine + AMP + CO2 + H+ + H2O + Diphosphate + 4-Hydroxy-benzyl alcohol | cytosol | - | WP_003857587.1 or WP_003861894.1 | -
Thiamine-phosphate diphosphorylase | 2-Methyl-4-amino-5-hydroxymethylpyrimidine diphosphate + 4-Methyl-5-(2-phosphoethyl)-thiazole + H+ -> Diphosphate + Thiamin monophosphate | cytosol | 2.5.1.3 | WP_066565625.1 or WP_066566425.1 | -
Thiamine-phosphate kinase | ATP + Thiamin monophosphate -> ADP + Thiamine diphosphate | cytosol | 2.7.4.16 | WP_074025439.1 | -
2-oxoglutarate decarboxylase | 2-Oxoglutarate + H+ + Thiamine diphosphate -> CO2 + Succinate semialdehyde-thiamin diphosphate anion | cytosol | 4.1.1.71 | WP_066564373.1 | -
2-succinyl-6-hydroxy-2,4-cyclohexadiene 1-carboxylate synthase | Isochorismate + Succinate semialdehyde-thiamin diphosphate anion -> 2-Succinyl-6-hydroxy-2,4-cyclohexadiene-1-carboxylate + Pyruvate + Thiamine diphosphate | cytosol | - | WP_066564373.1 | -
O-succinylbenzoate-CoA synthase | 2-Succinyl-6-hydroxy-2,4-cyclohexadiene-1-carboxylate -> H2O + O-Succinylbenzoate | cytosol | 4.2.1.113 | WP_066564368.1 | -
O-succinylbenzoate-CoA ligase | ATP + CoA + O-Succinylbenzoate -> AMP + Diphosphate + O-Succinylbenzoyl-CoA | cytosol | 6.2.1.26 | WP_066563866.1 or WP_066564329.1 | -
Naphthoate synthase | O-Succinylbenzoyl-CoA -> CoA + 1,4-Dihydroxy-2-naphthoate | cytosol | 4.1.3.36 | WP_066564360.1 | -
Thiamin pyrophosphatase | H2O + Thiamine diphosphate -> H+ + Phosphate + Thiamin monophosphate | cytosol | 3.6.1.15 | WP_074025547.1 | -
Aspartate 1-decarboxylase | L-Aspartate + H+ -> Beta-Alanine + CO2 | cytosol | 4.1.1.15 | WP_066563472.1 | -
Pantothenate synthase | Beta-Alanine + ATP + (R)-Pantoate -> AMP + H+ + (R)-Pantothenate + Diphosphate | cytosol | 6.3.2.1 | WP_066563427.1 | -
Pantothenate kinase | ATP + (R)-Pantothenate -> D-4'-Phosphopantothenate + ADP + H+ | cytosol | 2.7.1.33 | WP_066565114.1 | -
Phosphopantothenate-cysteine ligase | D-4'-Phosphopantothenate + CTP + L-Cysteine -> N-((R)-4-Phosphopantothenoyl)-L-cysteine + CMP + H+ + Diphosphate | cytosol | 6.3.2.5 | WP_066569706.1 | -
Phosphopantothenoylcysteine decarboxylase | N-((R)-4-Phosphopantothenoyl)-L-cysteine + H+ -> CO2 + Pantetheine 4'-phosphate | cytosol | 4.1.1.36 | WP_066569706.1 | -
Pantetheine-phosphate adenylyltransferase | ATP + H+ + Pantetheine 4'-phosphate -> Dephospho-CoA + Diphosphate | cytosol | 2.7.7.3 | WP_066565393.1 | -
Dephospho-CoA kinase | ATP + Dephospho-CoA -> ADP + CoA + H+ | cytosol | 2.7.1.24 | WP_066565413.1 | -
L-aspartate oxidase | L-Aspartate + Fumarate -> H+ + Iminoaspartate + Succinate | cytosol | 1.5.99 | WP_099092690.1 | -
Quinolinate synthase | Dihydroxyacetone phosphate + Iminoaspartate -> 2 H2O + Phosphate + Quinolinate | cytosol | 2.5.1.72 | WP_066565161.1 | -
Nicotinate-nucleotide diphosphorylase (carboxylating) | 2 H+ + 5-Phospho-alpha-D-ribose 1-diphosphate + Quinolinate -> CO2 + Nicotinate D-ribonucleotide + Diphosphate | cytosol | 2.4.2.19 | WP_066565160.1 | -
Biotin synthase (ala-L producing) | L-Cysteine + Dethiobiotin -> L-Alanine + Biotin + 2 H+ | cytosol | - | WP_066563290.1 | -
Biotin synthase | Dethiobiotin + 2 Sulfur <-> Biotin + Hydrogen sulfide | cytosol | 2.8.1.6 | WP_066563290.1 | -
3,4-Dihydroxy-2-butanone-4-phosphate synthase | D-Ribulose 5-phosphate -> 3,4-dihydroxy-2-butanone 4-phosphate + Formate + H+ | cytosol | 4.1.99.12 | - | -
Riboflavin synthase | 4-(1-D-Ribitylamino)-5-aminouracil + 3,4-dihydroxy-2-butanone 4-phosphate -> 6,7-Dimethyl-8-(1-D-ribityl)lumazine + 2 H2O + Phosphate | cytosol | 2.5.1.78 | WP_066565839.1 and WP_066565844.1 | -
Riboflavin synthase | 2 6,7-Dimethyl-8-(1-D-ribityl)lumazine -> 4-(1-D-Ribitylamino)-5-aminouracil + Riboflavin | cytosol | 2.5.1.9 | WP_066565839.1 and WP_066565844.1 | -
Riboflavin kinase | ATP + Riboflavin -> ADP + FMN + H+ | cytosol | 2.7.1.26 | WP_066565699.1 or WP_066566236.1 | -
FMN adenylyltransferase | ATP + FMN + H+ -> FAD + Diphosphate | cytosol | 2.7.7.2 | WP_066566236.1 | -
FMN reductase | FMN + H+ + NADH -> Reduced FMN + NAD+ | cytosol | 1.5.1.42 | WP_066565935.1 or WP_066568855.1 or WP_074025546.1 | -
FMN reductase | FMN + H+ + NADPH -> Reduced FMN + NADP+ | cytosol | 1.5.1.39 | WP_066565935.1 or WP_066568855.1 | -
2,3-dihydroxybenzoylserine hydrolase | 2,3-dihydroxybenzoylserine + H2O -> 2,3-Dihydroxybenzoate + L-Serine | cytosol | - | - | -
2,3-dihydro-2,3-dihydroxybenzoate dehydrogenase | 2,3-Dihydro-2,3-dihydroxybenzoate + NAD+ <-> 2,3-Dihydroxybenzoate + H+ + NADH | cytosol | 1.3.1.28 | WP_066567609.1 | -
2,3-dihydroxybenzoate adenylate synthase | 2,3-Dihydroxybenzoate + ATP + H+ -> (2,3-Dihydroxybenzoyl)adenylate + Diphosphate | cytosol | 2.7.7.58 | - | -
Enterochelin synthase | 3 (2,3-Dihydroxybenzoyl)adenylate + 3 L-seryl-AMP -> 6 AMP + Enterochelin + 9 H+ | cytosol | - | - | -
Enterochelin synthase | 3 (2,3-Dihydroxybenzoyl)adenylate + 3 L-seryl-AMP -> 6 AMP + Enterochelin + 6 H+ | cytosol | - | - | -
(L-seryl)adenylate synthase | ATP + H+ + L-Serine <-> Diphosphate + L-seryl-AMP | cytosol | - | WP_066563770.1 or WP_066568203.1 | -
Erythrose 4-phosphate dehydrogenase | D-Erythrose 4-phosphate + H2O + NAD+ <-> 4-Phospho-D-erythronate + 2 H+ + NADH | cytosol | 1.2.1.72 | - | -
Erythronate 4-phosphate (4per) dehydrogenase | 4-Phospho-D-erythronate + NAD+ <-> H+ + NADH + 2-Oxo-3-hydroxy-4-phosphobutanoate | cytosol | 1.1.1.290 | - | -
O-Phospho-4-hydroxy-L-threonine:2-oxoglutarate aminotransferase | L-Glutamate + 2-Oxo-3-hydroxy-4-phosphobutanoate <-> 2-Oxoglutarate + O-Phospho-4-hydroxy-L-threonine | cytosol | 2.6.1.52 | WP_066564976.1 | -
FAD reductase | FAD + H+ + NADH -> FADH2 + NAD+ | cytosol | 1.5.1.45 | WP_066569682.1 | -
GDP diphosphokinase | ATP + GDP -> AMP + H+ + Guanosine 3',5'-bis(diphosphate) | cytosol | 2.7.6.5 | WP_066565376.1 | -
Guanosine-3',5'-bis(diphosphate) 3'-diphosphatase | H2O + Guanosine 3',5'-bis(diphosphate) -> GDP + Diphosphate | cytosol | 3.1.7.2 | WP_066565376.1 | -
Glutathione oxidoreductase | Oxidized glutathione + H+ + NADPH <-> 2 Reduced glutathione + NADP+ | cytosol | 1.8.1.7 | WP_066566305.1 or WP_066569075.1 | -
GTP cyclohydrolase I | GTP + H2O -> 2-Amino-4-hydroxy-6-(erythro-1,2,3-trihydroxypropyl)dihydropteridine triphosphate + Formate + H+ | cytosol | 3.5.4.16 | WP_066568128.1 | -
Dihydroneopterin triphosphate pyrophosphatase | 2-Amino-4-hydroxy-6-(erythro-1,2,3-trihydroxypropyl)dihydropteridine triphosphate + H2O -> Dihydroneopterin monophosphate + H+ + Diphosphate | cytosol | 3.6.1.67 | WP_066565035.1 or WP_066565176.1 or WP_066565225.1 or WP_066565249.1 | -
Dihydroneopterin monophosphate dephosphorylase | Dihydroneopterin monophosphate + H2O -> Dihydroneopterin + Phosphate | cytosol | 3.6.1.- | WP_066565035.1 or WP_066565249.1 | -
Dihydroneopterin aldolase reversible | Dihydroneopterin <-> 6-hydroxymethyl dihydropterin + Glycolaldehyde | cytosol | 4.1.2.25 | WP_066568124.1 | -
6-hydroxymethyl-dihydropterin pyrophosphokinase | 6-hydroxymethyl dihydropterin + ATP -> 6-hydroxymethyl-dihydropterin pyrophosphate + AMP + H+ | cytosol | 2.7.6.3 | - | -
GTP cyclohydrolase II (25drapp) | GTP + 3 H2O -> 2,5-Diamino-6-(ribosylamino)-4-(3H)-pyrimidinone 5'-phosphate + Formate + 2 H+ + Diphosphate | cytosol | 3.5.4.25 | - | -
Diaminohydroxyphosphoribosylaminopryrimidine deaminase (25drapp) | 2,5-Diamino-6-(ribosylamino)-4-(3H)-pyrimidinone 5'-phosphate + H+ + H2O -> 5-Amino-6-(5'-phosphoribosylamino)uracil + Ammonium | cytosol | 3.5.4.26 | WP_066565848.1 | -
5-amino-6-(5-phosphoribosylamino)uracil reductase | 5-Amino-6-(5'-phosphoribosylamino)uracil + H+ + NADPH -> 5-Amino-6-(5'-phosphoribitylamino)uracil + NADP+ | cytosol | 1.1.1.193 | WP_066566005.1 | -
Pyrimidine phosphatase | 5-Amino-6-(5'-phosphoribitylamino)uracil + H2O -> 4-(1-D-Ribitylamino)-5-aminouracil + Phosphate | cytosol | 3.1.3.- | - | -
GTP diphosphokinase | ATP + GTP -> AMP + Guanosine 3'-diphosphate 5'-triphosphate + H+ | cytosol | 2.7.6.5 | WP_066565950.1 or WP_066566591.1 | -
Guanosine 3'-diphosphate 5'-triphosphate 3'-diphosphatase | Guanosine 3'-diphosphate 5'-triphosphate + H2O -> GTP + Diphosphate | cytosol | 3.1.7.2 | WP_066565376.1 | -
Hydroxymethylpyrimidine kinase (ATP) | 4-Amino-5-hydroxymethyl-2-methylpyrimidine + ATP -> 4-Amino-2-methyl-5-phosphomethylpyrimidine + ADP + H+ | cytosol | 2.7.1.49 | WP_066565050.1 or WP_066565625.1 or WP_066569196.1 | -
Phosphomethylpyrimidine kinase | 4-Amino-2-methyl-5-phosphomethylpyrimidine + ATP -> 2-Methyl-4-amino-5-hydroxymethylpyrimidine diphosphate + ADP | cytosol | 2.7.4.7 | WP_066565625.1 or WP_066569196.1 | -
2-Methyl-4-amino-5-hydroxymethylpyrimidine diphosphatase | 2-Methyl-4-amino-5-hydroxymethylpyrimidine diphosphate + H2O -> 4-Amino-2-methyl-5-phosphomethylpyrimidine + H+ + Phosphate | cytosol | - | WP_066568754.1 or WP_074025547.1 | -
Isochorismate synthase | Chorismate <-> Isochorismate | cytosol | 5.4.4.2 | WP_066565337.1 | -
Isochorismatase | H2O + Isochorismate -> 2,3-Dihydro-2,3-dihydroxybenzoate + Pyruvate | cytosol | 3.3.2.1 | - | -
3-methyl-2-oxobutanoate hydroxymethyltransferase | 3-Methyl-2-oxobutanoate + H2O + 5,10-Methylenetetrahydrofolate -> 2-Dehydropantoate + 5,6,7,8-Tetrahydrofolate | cytosol | 2.1.2.11 | WP_066569303.1 | -
2-dehydropantoate 2-reductase | 2-Dehydropantoate + H+ + NADPH -> NADP+ + (R)-Pantoate | cytosol | 1.1.1.169 | WP_066569576.1 | -
NAD diphosphatase | H2O + NAD+ -> AMP + 2 H+ + NMN | cytosol | 3.6.1.9 | WP_066564932.1 or WP_066565302.1 | -
Nicotinamide-nucleotide adenylyltransferase | ATP + H+ + NMN -> NAD+ + Diphosphate | cytosol | 2.7.7.18 | - | -
NMN nucleosidase | H2O + NMN -> H+ + Nicotinamide + Alpha-D-Ribose 5-phosphate | cytosol | 3.2.2.14 | - | -
Nicotinamidase | H2O + Nicotinamide -> Nicotinate + Ammonium | cytosol | 3.5.1.19 | WP_066567631.1 | -
Nicotinic acid mononucleotide pyrophosphorylase | ATP + H2O + Nicotinate + 5-Phospho-alpha-D-ribose 1-diphosphate -> ADP + Nicotinate D-ribonucleotide + Phosphate + Diphosphate | cytosol | 6.3.4.21 | WP_066567704.1 | -
NAD kinase | ATP + NAD+ -> ADP + H+ + NADP+ | cytosol | 2.7.1.23 | WP_066565495.1 | -
NAD synthase (nh3) | ATP + Deamino-NAD+ + Ammonium -> AMP + H+ + NAD+ + Diphosphate | cytosol | 6.3.1.5 | WP_066567731.1 | -
Octanoate non-lipoylated apo domain ligase | ATP + H+ + Octanoate (n-C8:0) -> AMP + Octanoate (protein bound) + Diphosphate | cytosol | - | WP_066565164.1 | -
Lipoate synthase | [4Fe-4S] iron-sulfur cluster + 2 S-Adenosyl-L-methionine + H+ + NAD+ + Octanoate (protein bound) -> [2Fe-2S] iron-sulfur cluster + 2 5'-Deoxyadenosine + 2 Fe2+ + Lipoate (protein bound) + 2 L-Methionine + NADH | cytosol | - | WP_066566827.1 | -
Biotin synthase | [2Fe-2S] iron-sulfur cluster + S-Adenosyl-L-methionine + Dethiobiotin -> [2Fe-1S] desulfurated iron-sulfur cluster + Biotin + 5'-Deoxyadenosine + H+ + L-Methionine | cytosol | - | - | -
ISC [2Fe-2S] regeneration | [2Fe-1S] desulfurated iron-sulfur cluster + IscS with bound sulfur + IscU scaffold protein -> 4 H+ + IscS sulfur acceptor protein + IscU with bound [2Fe-2S] cluster | cytosol | - | - | -
ISC Cysteine desulfuration | L-Cysteine + IscS sulfur acceptor protein -> L-Alanine + IscS with bound sulfur | cytosol | - | WP_066565159.1 | -
ISC [2Fe-2S] Synthesis II | FADH2 + 2 Fe2+ + 2 IscS with bound sulfur + IscU with bound [2Fe-2S] cluster -> FAD + 6 H+ + 2 IscS sulfur acceptor protein + IscU with two bound [2Fe-2S] clusters | cytosol | - | - | -
ISC [4Fe-4S] Reduction | FADH2 + 2 H+ + IscU with two bound [2Fe-2S] clusters -> FAD + IscU with bound [4Fe-4S] cluster | cytosol | - | WP_066565788.1 | -
ISC [4Fe-4S] Transfer | 4 H+ + IscU with bound [4Fe-4S] cluster -> [4Fe-4S] iron-sulfur cluster + IscU scaffold protein | cytosol | - | - | -
5'-deoxyadenosine nuclosidase | 5'-Deoxyadenosine + H2O -> 5'-deoxyribose + Adenine | cytosol | - | - | -
Ferrochelatase | Fe2+ + Protoporphyrin -> 2 H+ + Protoheme | cytosol | 4.99.1.1 | WP_066565762.1 | -
Sirohydrochlorin ferrochelatase | Fe2+ + Sirohydrochlorin -> 3 H+ + Siroheme | cytosol | 4.99.1.4 | WP_066566291.1 | -
Ribosylnicotinamide kinase | ATP + N Ribosylnicotinamide C11H15N2O5 -> ADP + H+ + NMN | cytosol | 2.7.1.22 | WP_066565238.1 | -
Coproporphyrinogen oxidase (O2 required) | Coproporphyrinogen III + 2 H+ + O2 -> 2 CO2 + 2 H2O + Protoporphyrinogen IX | cytosol | 1.3.3.3 | WP_066567043.1 | -
Protoporphyrinogen oxidase (aerobic) | 1.5 O2 + Protoporphyrinogen IX -> 3 H2O + Protoporphyrin | cytosol | 1.3.3.4 | WP_066564290.1 or WP_066565271.1 | -
Glutamate-1-semialdehyde aminotransferase | L-Glutamate 1-semialdehyde <-> 5-Amino-4-oxopentanoate | cytosol | 5.4.3.8 | WP_074025382.1 | -
Porphobilinogen synthase | 2 5-Amino-4-oxopentanoate -> H+ + 2 H2O + Porphobilinogen | cytosol | 4.2.1.24 | WP_066564265.1 | -
Hydroxymethylbilane synthase | H2O + 4 Porphobilinogen -> Hydroxymethylbilane + 4 Ammonium | cytosol | 4.3.1.8 | WP_066564235.1 | -
Uroporphyrinogen-III synthase | Hydroxymethylbilane -> H2O + Uroporphyrinogen III | cytosol | 4.2.1.75 | WP_066564260.1 | -
Uroporphyrinogen methyltransferase | 2 S-Adenosyl-L-methionine + Uroporphyrinogen III -> 2 S-Adenosyl-L-homocysteine + Dihydrosirohydrochlorin + H+ | cytosol | 2.1.1.107 | WP_066566291.1 | -
Sirohydrochlorin dehydrogenase (NAD) | Dihydrosirohydrochlorin + NAD+ -> H+ + NADH + Sirohydrochlorin | cytosol | 1.3.1.76 | WP_066566291.1 | -
SHCHD3 | Dihydrosirohydrochlorin + NAD+ -> H+ + NADH + Sirohydrochlorin 2 | cytosol | - | WP_066566291.1 | -
Uroporphyrinogen decarboxylase (uroporphyrinogen III) | 4 H+ + Uroporphyrinogen III -> 4 CO2 + Coproporphyrinogen III | cytosol | 4.1.1.37 | WP_066564287.1 | -
Glutamyl-tRNA reductase | L-Glutamyl-tRNA(Glu) + H+ + NADPH -> L-Glutamate 1-semialdehyde + NADP+ + TRNA (Glu) | cytosol | 1.2.1.70 | WP_066564232.1 | -
Glutamyl-tRNA synthetase | ATP + L-Glutamate + TRNA (Glu) -> AMP + L-Glutamyl-tRNA(Glu) + Diphosphate | cytosol | 6.1.1.24 | WP_066563749.1 | -
Hypothetical enyme | H2O + Pyridoxamine 5'-phosphate -> Phosphate + Pyridoxamine | cytosol | 3.1.3.74 | WP_066566944.1 | -
Pyridoxamine kinase | ATP + Pyridoxamine -> ADP + H+ + Pyridoxamine 5'-phosphate | cytosol | 2.7.1.35 | WP_066565050.1 | -
Pyridoxine 5-phosphate phosphatase | H2O + Pyridoxine 5'-phosphate -> Phosphate + Pyridoxine | cytosol | 3.1.3.74 | WP_066566944.1 or WP_066568754.1 | -
Pyridoxine kinase | ATP + Pyridoxine -> ADP + H+ + Pyridoxine 5'-phosphate | cytosol | 2.7.1.35 | WP_066565050.1 | -
Pyridoxal kinase | ATP + Pyridoxal -> ADP + H+ + Pyridoxal 5'-phosphate | cytosol | 2.7.1.35 | WP_066565050.1 | -
Pyridoxal 5-phosphate phosphatase | H2O + Pyridoxal 5'-phosphate -> Phosphate + Pyridoxal | cytosol | 3.1.3.74 | WP_066566944.1 or WP_066568754.1 | -

Genes: WP_066568754.1, WP_074025547.1, WP_066565910.1, WP_066567850.1, WP_074025586.1, WP_066566005.1, WP_066563472.1, WP_099092690.1, WP_066563290.1, WP_066565048.1, WP_066567043.1, WP_066567609.1, WP_066564988.1, WP_066570481.1, WP_074025632.1, WP_066564323.1, WP_066568124.1, WP_066565848.1, WP_001043260.1, WP_066565192.1, WP_074025644.1, WP_074025495.1, WP_066565135.1, WP_066565408.1, WP_066565035.1, WP_066565249.1, WP_066565176.1, WP_066565225.1, WP_066565413.1, WP_066569576.1, WP_066566349.1, WP_066566019.1, WP_066569682.1, WP_066565762.1, WP_066566236.1, WP_066565935.1, WP_066568855.1, WP_074025546.1, WP_074025382.1, WP_066565376.1, WP_066564232.1, WP_066563749.1, WP_066565111.1, WP_066566305.1, WP_066569075.1, WP_066568128.1, WP_066565950.1, WP_066566591.1, WP_066564235.1, WP_066565050.1, WP_066565625.1, WP_066569196.1, WP_066566944.1, WP_066565788.1, WP_066565337.1, WP_066565159.1, WP_074025507.1, WP_066566827.1, WP_066566344.1, WP_066568031.1, WP_066568034.1, WP_066569303.1, WP_066564932.1, WP_066565302.1, WP_066565495.1, WP_066567731.1, WP_066567704.1, WP_066567631.1, WP_066565160.1, WP_066564360.1, WP_066564386.1, WP_066565164.1, WP_066564976.1, WP_066564373.1, WP_066563427.1, WP_066565114.1, WP_066564265.1, WP_066569706.1, WP_066564290.1, WP_066565271.1, WP_066565393.1, WP_066565161.1, WP_066565699.1, WP_066565839.1, WP_066565844.1, WP_066565238.1, WP_066563770.1, WP_066568203.1, WP_066566291.1, WP_066563866.1, WP_066564329.1, WP_066564368.1, WP_003857587.1, WP_003861894.1, WP_074025439.1, WP_066566425.1, WP_066564260.1, WP_066564287.1

Subsystem: Cofactor and Prosthetic Group Biosynthesis